Organism: Polynucleobacter victoriensis. Proteins placed by automatic annotation (unreviewed entries).

Member: dTDP-4-dehydrorhamnose 3,5-epimerase (EC 5.1.3.13). Genes: SAMN06295916_0637 (A0A212T893)
  dTDP-4-dehydro-6-deoxy-alpha-D-glucose = dTDP-4-dehydro-beta-L-rhamnose [RHEA:16969]
Member: dTDP-4-dehydrorhamnose reductase (EC 1.1.1.133). Genes: SAMN06295916_0638 (A0A212T8X0)
  dTDP-beta-L-rhamnose + NADP(+) = dTDP-4-dehydro-beta-L-rhamnose + NADPH + H(+) [RHEA:21796]

Pathway: dTDP-L-rhamnose biosynthesis (carbohydrate biosynthesis) in Polynucleobacter victoriensis.
